Protoporphyrin-IX biosynthesis in Nitrosotalea devaniterrae

Class: Porphyrin-containing compound metabolism. Proteins placed by automatic annotation (unreviewed entries).

Sub-pathway: 5-aminolevulinate from L-glutamyl-tRNA(Glu)
Step 1 of 2: glutamyl-tRNA reductase (EC 1.2.1.70). Genes: hemA (NDEV_0471, A0A128A1K1)
  (S)-4-amino-5-oxopentanoate + tRNA(Glu) + NADP(+) = L-glutamyl-tRNA(Glu) + NADPH + H(+) [RHEA:12344]
Step 2 of 2: glutamate-1-semialdehyde 2,1-aminomutase (EC 5.4.3.8). Genes: hemL (NDEV_0443, A0A128A1J3)
  (S)-4-amino-5-oxopentanoate = 5-aminolevulinate [RHEA:14265]

Sub-pathway: coproporphyrinogen-III from 5-aminolevulinate
Step 1 of 4: porphobilinogen synthase (EC 4.2.1.24). Genes: hemB (NDEV_0472, A0A128A1P2)
  2 5-aminolevulinate = porphobilinogen + 2 H2O + H(+) [RHEA:24064]
